Glutathione metabolism - Draconibacterium halophilum
KEGG pathway drc00480
Organism: Draconibacterium halophilum (Prokaryotes > Bacteria > Bacteroidota > Draconibacterium)
Genes are placed on KEGG's reference pathway by orthology. The organism may not use every step.
Only part of this genome's gene assignments is listed here.
Class: Metabolism > Metabolism of other amino acids

## Reactions
  Glutathione => Glutathione disulfide. Hydrogen peroxide + 2 Glutathione <=> Glutathione disulfide + 2 H2O (R00274, EC 1.11.1.9). Catalysed by glutathione peroxidase: G0Q07_08625.
  NADP+ => NADPH. Isocitrate + NADP+ <=> 2-Oxoglutarate + CO2 + NADPH + H+ (R00267, EC 1.1.1.42). Catalysed by isocitrate dehydrogenase: G0Q07_15460.
  NADP+ => NADPH. 6-Phospho-D-gluconate + NADP+ <=> D-Ribulose 5-phosphate + CO2 + NADPH + H+ (R01528, EC 1.1.1.44). Catalysed by 6-phosphogluconate dehydrogenase: gnd (G0Q07_10475), gndA (G0Q07_15775).
  NADP+ => NADPH. beta-D-Glucose 6-phosphate + NADP+ <=> D-Glucono-1,5-lactone 6-phosphate + NADPH + H+ (R02736, EC 1.1.1.363, 1.1.1.49). Catalysed by glucose-6-phosphate 1-dehydrogenase: zwf (G0Q07_15110), zwf (G0Q07_15780).
